One subsystem of AGORA2 Selenomonas infelix ATCC 43532, a genome-scale metabolic model of Selenomonas infelix ATCC 43532, version 2.01: 8 reactions and 9 genes.

1. Formate Dehydrogenase, EC 1.2.1.2
   Formate + Nicotinamide adenine dinucleotide => Carbon dioxide + Nicotinamide adenine dinucleotide - reduced  (cytosol)
   Genes: HMPREF9334_RS09030 or HMPREF9334_RS09045 or HMPREF9334_RS09040 or HMPREF9334_RS09025

2. Phosphoglycolate Phosphatase, EC 3.1.3.18
   2-phosphonatoglycolate(3-) + Water => glycolate + hydrogenphosphate  (cytosol)
   Genes: HMPREF9334_RS01480

3. (R,R)-tartrate carboxy-lyase (D-glycerate-forming), irreversible
   proton + L-tartrate => Carbon dioxide + D-glycerate  (cytosol)
   Genes: HMPREF9334_RS02890 and HMPREF9334_RS02890

4. tartronate semialdehyde reductase, NADP, EC 1.1.1.60
   2-Hydroxy-3-oxopropanoate + proton + Nicotinamide adenine dinucleotide phosphate - reduced <=> D-glycerate + Nicotinamide adenine dinucleotide phosphate  (cytosol)
   Genes: HMPREF9334_RS00555

5. L(+)-tartrate dehydratase, EC 4.2.1.32
   L-tartrate => Water + Oxaloacetate  (cytosol)
   Genes: HMPREF9334_RS06150 or HMPREF9334_RS06155

6. tartrate dehydrogenase, EC 1.1.1.93
   Nicotinamide adenine dinucleotide + L-tartrate <=> proton + Nicotinamide adenine dinucleotide - reduced + Oxaloglycolate  (cytosol)
   Genes: HMPREF9334_RS02890 and HMPREF9334_RS02890

7. meso-Tartaric acid:NAD+ oxidoreductase, EC 1.1.1.93
   Nicotinamide adenine dinucleotide + meso-Tartrate <=> proton + Nicotinamide adenine dinucleotide - reduced + Oxaloglycolate  (cytosol)
   Genes: HMPREF9334_RS02890 and HMPREF9334_RS02890

8. tartronate semialdehyde reductase irreversible
   2-Hydroxy-3-oxopropanoate + proton + Nicotinamide adenine dinucleotide - reduced => D-glycerate + Nicotinamide adenine dinucleotide  (cytosol)
   Genes: HMPREF9334_RS00555

Subsystem: Glyoxylate and dicarboxylate metabolism